MapMan bin: RNA biosynthesis > transcriptional regulation > AHL transcription factor superfamily
Species: Oryza sativa Kitaake
Database: MapMan bin assignment (PLAZA 5.0)
Identifier: 15.5.8
Parent bin: RNA biosynthesis > transcriptional regulation
Child terms with annotated genes: RNA biosynthesis > transcriptional regulation > AHL transcription factor superfamily > clade-A transcription factor (AHL) (14); RNA biosynthesis > transcriptional regulation > AHL transcription factor superfamily > clade-B transcription factor (AHL) (11)

RNA biosynthesis > transcriptional regulation > AHL transcription factor superfamily > clade-A transcription factor (AHL) (14):
OsKitaake09g130200, OsKitaake06g219300, OsKitaake01g475600, OsKitaake02g387000, OsKitaake08g252300, OsKitaake07g082733, OsKitaake02g308300, OsKitaake04g242900, OsKitaake06g025200, OsKitaake02g156600, OsKitaake08g187200, OsKitaake03g125000, OsKitaake08g039500, OsKitaake06g139000

RNA biosynthesis > transcriptional regulation > AHL transcription factor superfamily > clade-B transcription factor (AHL) (11):
- OsKitaake02g020600
- OsKitaake02g390100
- OsKitaake04g242600
- OsKitaake04g314700
- OsKitaake06g138300
- OsKitaake08g013400
- OsKitaake08g209800
- OsKitaake09g148200
- OsKitaake10g201500
- OsKitaake11g032300
- OsKitaake12g036400
